Type V secretion system in Paraclostridium bifermentans DSM 14991

Genome GCF_019916025.1 (Clostridia); 1 of 4 orthologous groups present.

- Hia, Type Vc autotransporter adhesin, Ata/Hia family (COG5295): KXZ80_RS17220 (WP_223132732.1, 1042 aa)
Not found in this genome: FhaC (COG2831), TamB (COG2911), EstA (COG5571)
